Photosynthesis > photophosphorylation > chlororespiration > NADH dehydrogenase-like (NDH) complex > subcomplex A > component NdhN
Selaginella moellendorffii, MapMan bin assignment (PLAZA 5.0)

Identifier: 1.1.8.1.2.7
Parent bin: Photosynthesis > photophosphorylation > chlororespiration > NADH dehydrogenase-like (NDH) complex > subcomplex A

Genes assigned to this bin (1):
- SMO119G0373
